TRNA-queuosine biosynthesis in Neobacillus notoginsengisoli

Class: tRNA modification. Proteins placed by automatic annotation (unreviewed entries).

Member: preQ1 synthase (EC 1.7.1.13). Genes: queF (D1B31_12245, A0A417YTI8)
  7-aminomethyl-7-carbaguanine + 2 NADP(+) = 7-cyano-7-carbaguanine + 2 NADPH + 3 H(+) [RHEA:13409]
Member: tRNA-guanosine(34) preQ1 transglycosylase (EC 2.4.2.29). Genes: tgt (D1B31_10450, A0A417YTW0)
  7-aminomethyl-7-carbaguanine + guanosine(34) in tRNA = 7-aminomethyl-7-carbaguanosine(34) in tRNA + guanine [RHEA:24104]
Member: S-adenosylmethionine:tRNA ribosyltransferase-isomerase (EC 2.4.99.17). Genes: queA (D1B31_10455, A0A417YTU1)
  7-aminomethyl-7-carbaguanosine(34) in tRNA + S-adenosyl-L-methionine = epoxyqueuosine(34) in tRNA + adenine + L-methionine + 2 H(+) [RHEA:32155]
Member: epoxyqueuosine reductase (EC 1.17.99.6). Genes: queG (D1B31_22595, A0A417YER5)
  epoxyqueuosine(34) in tRNA + AH2 = queuosine(34) in tRNA + A + H2O [RHEA:32159]
